Phenylalanine, tyrosine and tryptophan biosynthesis - Streptomyces liliifuscus
KEGG pathway slf00400
Organism: Streptomyces liliifuscus (Prokaryotes > Bacteria > Actinomycetota > Streptomyces)
The steps and any description are KEGG's general ones. This genome's genes are matched to them by orthology.
Class: Metabolism > Amino acid metabolism

## Shikimate pathway, phosphoenolpyruvate + erythrose-4P => chorismate (module M00022, partly present)
1) Phosphoenolpyruvate + D-Erythrose 4-phosphate => 2-Dehydro-3-deoxy-D-arabino-heptonate 7-phosphate. Phosphoenolpyruvate + D-Erythrose 4-phosphate + H2O <=> 2-Dehydro-3-deoxy-D-arabino-heptonate 7-phosphate + Orthophosphate (R01826, EC 2.5.1.54). Catalysed by 3-deoxy-7-phosphoheptulonate synthase: JEQ17_33880.
2) 2-Dehydro-3-deoxy-D-arabino-heptonate 7-phosphate => 3-Dehydroquinate. 2-Dehydro-3-deoxy-D-arabino-heptonate 7-phosphate <=> 3-Dehydroquinate + Orthophosphate (R03083, EC 4.2.3.4). Catalysed by 3-dehydroquinate synthase: JEQ17_38295.
3) 3-Dehydroquinate <=> 3-Dehydroshikimate. 3-Dehydroquinate <=> 3-Dehydroshikimate + H2O (R03084, EC 4.2.1.10). Catalysed by 3-dehydroquinate dehydratase II: aroQ (JEQ17_34940).
4) 3-Dehydroshikimate <=> Shikimate. Reaction R02413. No gene is listed for this step.
5) Shikimate => Shikimate 3-phosphate. ATP + Shikimate <=> ADP + Shikimate 3-phosphate (R02412, EC 2.7.1.71). Catalysed by shikimate kinase: JEQ17_38290.
6) Shikimate 3-phosphate <=> 5-O-(1-Carboxyvinyl)-3-phosphoshikimate. Phosphoenolpyruvate + Shikimate 3-phosphate <=> Orthophosphate + 5-O-(1-Carboxyvinyl)-3-phosphoshikimate (R03460, EC 2.5.1.19). Catalysed by 3-phosphoshikimate 1-carboxyvinyltransferase: aroA (JEQ17_16485).
7) 5-O-(1-Carboxyvinyl)-3-phosphoshikimate => Chorismate. 5-O-(1-Carboxyvinyl)-3-phosphoshikimate <=> Chorismate + Orthophosphate (R01714, EC 4.2.3.5). Catalysed by chorismate synthase: aroC (JEQ17_38285).

## Tryptophan biosynthesis, chorismate => tryptophan (module M00023, partly present)
1) Chorismate => Anthranilate. Chorismate + Ammonia <=> Anthranilate + Pyruvate + H2O (R00985, EC 4.1.3.27). Catalysed by anthranilate synthase component I: JEQ17_34265. Alternatively: Chorismate + L-Glutamine <=> Anthranilate + Pyruvate + L-Glutamate (R00986, EC 4.1.3.27). Catalysed by anthranilate synthase component I: JEQ17_34265.
2) Anthranilate <=> N-(5-Phospho-D-ribosyl)anthranilate. N-(5-Phospho-D-ribosyl)anthranilate + Diphosphate <=> Anthranilate + 5-Phospho-alpha-D-ribose 1-diphosphate (R01073, EC 2.4.2.18). Catalysed by anthranilate phosphoribosyltransferase: trpD (JEQ17_33715).
3) N-(5-Phospho-D-ribosyl)anthranilate <=> 1-(2-Carboxyphenylamino)-1-deoxy-D-ribulose 5-phosphate (R03509, EC 5.3.1.24). Catalysed by phosphoribosylanthranilate isomerase: JEQ17_15820, JEQ17_24515; phosphoribosyl isomerase A: priA (JEQ17_34230).
4) 1-(2-Carboxyphenylamino)-1-deoxy-D-ribulose 5-phosphate <=> Indoleglycerol phosphate. 1-(2-Carboxyphenylamino)-1-deoxy-D-ribulose 5-phosphate <=> Indoleglycerol phosphate + CO2 + H2O (R03508, EC 4.1.1.48). Catalysed by indole-3-glycerol phosphate synthase: trpC (JEQ17_34285).
5) Indoleglycerol phosphate <=> L-Tryptophan. L-Serine + Indoleglycerol phosphate <=> L-Tryptophan + D-Glyceraldehyde 3-phosphate + H2O (R02722, EC 4.2.1.20). Catalysed by tryptophan synthase alpha chain: JEQ17_49200, JEQ17_34300; tryptophan synthase beta chain: trpB (JEQ17_34295).

## Phenylalanine biosynthesis, chorismate => phenylpyruvate => phenylalanine (module M00024, partly present)
1) Chorismate <=> Prephenate (R01715, EC 5.4.99.5). Catalysed by chorismate mutase: JEQ17_34470; chorismate mutase: JEQ17_18855, JEQ17_30080; chorismate mutase: aroH (JEQ17_36245).
2) Prephenate => Phenylpyruvate. Prephenate <=> Phenylpyruvate + H2O + CO2 (R01373, EC 4.2.1.51). Catalysed by prephenate dehydratase: pheA (JEQ17_23085).
3) Phenylpyruvate <=> L-Phenylalanine. L-Phenylalanine + 2-Oxoglutarate <=> Phenylpyruvate + L-Glutamate (R00694, EC 2.6.1.1, 2.6.1.9). Catalysed by aspartate aminotransferase: JEQ17_43620, JEQ17_05020, JEQ17_27760; histidinol-phosphate aminotransferase: hisC (JEQ17_23190), JEQ17_34210, JEQ17_35665.

## Tyrosine biosynthesis, chorismate => HPP => tyrosine (module M00025, partly present)
1) Chorismate <=> Prephenate. Reaction R01715 (JEQ17_34470, JEQ17_18855, JEQ17_30080, aroH), as in step 1 of module M00024.
2) Prephenate <=> 3-(4-Hydroxyphenyl)pyruvate. Prephenate + NAD+ <=> 3-(4-Hydroxyphenyl)pyruvate + CO2 + NADH + H+ (R01728, EC 1.3.1.12). Catalysed by prephenate dehydrogenase: JEQ17_36250.
3) 3-(4-Hydroxyphenyl)pyruvate <=> L-Tyrosine. L-Tyrosine + 2-Oxoglutarate <=> 3-(4-Hydroxyphenyl)pyruvate + L-Glutamate (R00734, EC 2.6.1.1, 2.6.1.9). Catalysed by aspartate aminotransferase: JEQ17_43620, JEQ17_05020, JEQ17_27760; histidinol-phosphate aminotransferase: hisC, JEQ17_34210, JEQ17_35665.

## Further reactions
  L-Arogenate => L-Phenylalanine. L-Arogenate <=> L-Phenylalanine + H2O + CO2 (R00691, EC 4.2.1.51). Catalysed by prephenate dehydratase: pheA.
  3-Dehydroshikimate => 3,4-Dihydroxybenzoate. 3-Dehydroshikimate <=> 3,4-Dihydroxybenzoate + H2O (R01627, EC 4.2.1.118). Catalysed by 3-dehydroshikimate dehydratase: JEQ17_09430.
  Shikimate <=> 3-Dehydroshikimate. Shikimate + NAD+ <=> 3-Dehydroshikimate + NADH + H+ (R06847, EC 1.1.1.24). Catalysed by quinate/shikimate dehydrogenase (NAD+): JEQ17_09435.
  Indoleglycerol phosphate <=> Indole. Indoleglycerol phosphate <=> Indole + D-Glyceraldehyde 3-phosphate (R02340, EC 4.2.1.20). Catalysed by tryptophan synthase alpha chain: JEQ17_49200, JEQ17_34300; tryptophan synthase beta chain: trpB.
  Indole => L-Tryptophan. L-Serine + Indole <=> L-Tryptophan + H2O (R00674, EC 4.2.1.20). Catalysed by tryptophan synthase alpha chain: JEQ17_49200, JEQ17_34300; tryptophan synthase beta chain: trpB.
  Quinate <=> 3-Dehydroquinate. Quinate + NAD+ <=> 3-Dehydroquinate + NADH + H+ (R01872, EC 1.1.1.24). Catalysed by quinate/shikimate dehydrogenase (NAD+): JEQ17_09435.
